Androgen biosynthesis
Pan troglodytes pathway, WikiPathways WP5393
This pathway was inferred from Homo sapiens pathway WP5393.gpml (WP5393_r20261115150214) with a 94.0% conversion rate.
Classified as: steroid biosynthetic pathway; lipid metabolic pathway

Androgen metabolism and involved enzymes, from L. Schiffer.

How the pathway is wired (the order is not curated; it follows the arrows of the diagram):
1. Pregnenolone is converted to 17alpha- hydroxypregnenolone (catalysed by CYP17A1; Rhea 50237; EC:1.14.14.19)
2. Pregnenolone is converted to Progesterone (catalysed by (HSD3B2, HSD3B1))
3. 17alpha- hydroxypregnenolone is converted to Dehydroepiandrosterone (catalysed by CYP17A1)
4. 17alpha- hydroxypregnenolone is converted to 17alpha- hydroxyprogesterone (catalysed by (HSD3B2, HSD3B1))
5. Dehydroepiandrosterone is converted to 16alpha-Hydroxydehydroepiandrosterone (catalysed by CYP3A4; Rhea 47221)
6. Dehydroepiandrosterone is converted to DHEAS (catalysed by SULT2A1; Rhea 51217; EC:2.8.2.2)
7. Dehydroepiandrosterone is converted to 5-Androstenediol (catalysed by (HSD17B3, AKR1C3); Rhea 46629)
8. Dehydroepiandrosterone is converted to Androstenedione (catalysed by (HSD3B2, HSD3B1))
9. 16alpha-Hydroxydehydroepiandrosterone is converted to 16alpha-hydroxy androst-4-ene-3,17-dione (catalysed by HSD3B1)
10. 16alpha-hydroxy androst-4-ene-3,17-dione is converted to 16alpha-Hydroxytestosterone
11. 16alpha-hydroxy androst-4-ene-3,17-dione is converted to 5alpha-androstan- 16alpha-ol-3,17-dione (catalysed by (SRD5A2, SRD5A1))
12. 16alpha-hydroxy androst-4-ene-3,17-dione is converted to 16alpha-hydroxyestrone (catalysed by (POR, CYP17A1))
13. 16alpha-hydroxy androst-4-ene-3,17-dione is converted to 5beta-androstan- 16alpha-ol-3,17-dione (catalysed by AKR1D1)
14. 16alpha-Hydroxytestosterone is converted to 5alpha-androstan- 16alpha,17beta-diol-3one (catalysed by (SRD5A2, SRD5A1))
15. 16alpha-Hydroxytestosterone is converted to 5beta-androstan- 16alpha,17beta-diol-3one (catalysed by AKR1D1)
16. 16alpha-Hydroxytestosterone is converted to Estriol (catalysed by (POR, CYP17A1))
17. 16alpha-Hydroxytestosterone is converted to 16alpha-hydroxy androst-4-ene-3,17-dione
18. 5alpha-androstan- 16alpha,17beta-diol-3one is converted to 5alpha-Androstan- 3alpha,16alpha,17beta-triol (catalysed by (AKR1C4, AKR1C3, AKR1C1, AKR1C2); EC:1.1.1.357)
19. 5beta-androstan- 16alpha,17beta-diol-3one is converted to 5beta-Androstan- 3alpha,16alpha,17beta-triol (catalysed by (AKR1C4, AKR1C3, AKR1C1, AKR1C2); EC:1.1.1.357)
20. Estriol is converted to 16alpha-hydroxyestrone
21. 16alpha-hydroxyestrone is converted to Estriol (catalysed by (HSD17B1, Other); EC 1.1.1.62)
22. 5alpha-androstan- 16alpha-ol-3,17-dione is converted to 16alpha-hydroxyandrosterone (catalysed by (AKR1C4, AKR1C3, AKR1C1, AKR1C2); EC:1.1.1.357)
23. 5beta-androstan- 16alpha-ol-3,17-dione is converted to 16alpha-Hydroxyetiocholanolone (catalysed by (AKR1C4, AKR1C3, AKR1C1, AKR1C2); EC:1.1.1.357)
24. DHEAS is converted to 3beta,16alpha-Dihydroxy- androstenone sulfate (catalysed by CYP3A7; Rhea 47225)
25. DHEAS is converted to Dehydroepiandrosterone (catalysed by STS; Rhea 19874; EC:3.1.6.2)
26. 3beta,16alpha-Dihydroxy- androstenone sulfate is converted to 16alpha-Hydroxydehydroepiandrosterone (catalysed by STS; EC:3.1.6.2)
27. 5-Androstenediol is converted to Dehydroepiandrosterone (catalysed by (HSD17B4, HSD17B2))
28. 5-Androstenediol is converted to Testosterone (catalysed by (HSD3B2, HSD3B1))
29. Testosterone is converted to Androstenedione (catalysed by (HSD17B4, HSD17B2); Rhea 14930; EC:1.1.1.51)
30. Testosterone is converted to 11beta-hydroxy testosterone (catalysed by CYP11B1; Rhea 53445; EC:1.14.15.4)
31. Testosterone is converted to 6beta-hydroxytestosterone (catalysed by CYP3A4; Rhea 46297; EC:1.14.14.1)
32. Testosterone is converted to 5alpha- dihydrotesosterone (catalysed by (SRD5A2, SRD5A1); Rhea 50822; EC:1.3.1.22)
33. Testosterone is converted to 5beta- Dihydrotestosterone (catalysed by AKR1D1)
34. Androstenedione is converted to Testosterone (catalysed by (HSD17B3, AKR1C3); Rhea 14931; EC:1.1.1.239)
35. Androstenedione is converted to 5alpha- androstanedione (catalysed by (SRD5A2, SRD5A1); Rhea 50817; EC:1.3.1.22)
36. Androstenedione is converted to 5beta- androstanedione (catalysed by AKR1D1; Rhea 46657; EC:1.3.1.3)
37. 5alpha- androstanedione is converted to Androsterone (catalysed by (AKR1C4, AKR1C3, AKR1C1, AKR1C2); EC:1.1.1.357)
38. Androsterone is converted to 5alpha- androstanedione
39. Androsterone is converted to 5alpha-androstane- 3alpha,17beta-diol (catalysed by (AKR1C3, Other))
40. 5alpha-androstane- 3alpha,17beta-diol is converted to Androsterone (catalysed by (HSD17B2, Other))
41. 5beta- androstanedione is converted to Etiocholanolone (catalysed by (AKR1C4, AKR1C3, AKR1C1, AKR1C2); EC:1.1.1.357)
42. Etiocholanolone is converted to 5beta- androstanedione
43. Etiocholanolone is converted to 5beta-androstane- 3alpha,17beta-diol (catalysed by (AKR1C3, Other))
44. 5beta-androstane- 3alpha,17beta-diol is converted to Etiocholanolone (catalysed by (HSD17B2, Other))
45. 11beta-hydroxy testosterone is converted to 5alpha-androstan- 11beta,17beta-diol-3one (catalysed by (SRD5A2, SRD5A1); PMID 23856005)
46. 11beta-hydroxy testosterone is converted to 11beta-Hydroxyandrostenedione (catalysed by HSD17B2)
47. 11beta-hydroxy testosterone is converted to 11-keto-testosterone (catalysed by HSD11B2)
48. 5alpha-androstan- 11beta,17beta-diol-3one is converted to 11beta-hydroxyandrostan-3,17-dione (catalysed by HSD17B2)
49. 11beta-hydroxyandrostan-3,17-dione is converted to 11beta-hydroxyandrosterone (catalysed by (AKR1C4, AKR1C3, AKR1C1, AKR1C2); EC:1.1.1.357)
50. 11beta-Hydroxyandrostenedione is converted to 11beta-hydroxyandrostan-3,17-dione (catalysed by (SRD5A2, SRD5A1))
51. 11beta-Hydroxyandrostenedione is converted to Adrenosterone (catalysed by HSD11B2; Rhea 69409)
52. Adrenosterone is converted to 11beta-Hydroxyandrostenedione (catalysed by HSD11B1)
53. Adrenosterone is converted to 11-keto-testosterone (catalysed by HSD17B4, HSD17B2; Rhea 53485)
54. Adrenosterone is converted to 5alpha-Androstane-3,11,17-trione (catalysed by SRD5A2; EC:1.3.1.22; PMID 32629108)
55. Adrenosterone is converted to 5beta-Androstane-3,11,17-trione (catalysed by AKR1D1; EC:1.3.1.3; PMID 32629108)
56. 11-keto-testosterone is converted to 11beta-hydroxy testosterone (catalysed by HSD11B1)
57. 11-keto-testosterone is converted to Adrenosterone (catalysed by AKR1C3)
58. 11-keto-testosterone is converted to 11-Ketodihydrotestosterone (catalysed by SRD5A2; EC:1.3.1.22; PMID 32629108)
59. 11-keto-testosterone is converted to 11-Keto-5beta- dihydrotestosterone (catalysed by AKR1D1; EC:1.3.1.2; PMID 32629108)
60. 11-Ketodihydrotestosterone is converted to 5alpha-Androstane-3,11,17-trione (catalysed by HSD17B2)
61. 11-Ketodihydrotestosterone is converted to 5alpha-Androstan- 3alpha,17beta-diol-11-one (catalysed by (AKR1C4, AKR1C3, AKR1C1, AKR1C2); EC:1.1.1.357)
62. 5alpha-Androstane-3,11,17-trione is converted to 11-Ketodihydrotestosterone (catalysed by AKR1C3)
63. 5alpha-Androstane-3,11,17-trione is converted to 11-Ketoandrosterone (catalysed by (AKR1C4, AKR1C3, AKR1C1, AKR1C2); EC:1.1.1.357)
64. 11-Ketoandrosterone is converted to 5alpha-Androstan- 3alpha,17beta-diol-11-one (catalysed by AKR1C3)
65. 5alpha-Androstan- 3alpha,17beta-diol-11-one is converted to 11-Ketoandrosterone (catalysed by HSD17B2)
66. 11-Keto-5beta- dihydrotestosterone is converted to 5beta-Androstane-3,11,17-trione (catalysed by HSD17B2)
67. 11-Keto-5beta- dihydrotestosterone is converted to 5beta-Androstan- 3alpha,17beta-diol-11-one (catalysed by (AKR1C4, AKR1C3, AKR1C1, AKR1C2); EC:1.1.1.357)
68. 5beta-Androstane-3,11,17-trione is converted to 11-Keto-5beta- dihydrotestosterone (catalysed by AKR1C3)
69. 5beta-Androstane-3,11,17-trione is converted to 11-Ketoetiocholanolone (catalysed by (AKR1C4, AKR1C3, AKR1C1, AKR1C2); EC:1.1.1.357)
70. 11-Ketoetiocholanolone is converted to 5beta-Androstan- 3alpha,17beta-diol-11-one (catalysed by AKR1C3)
71. 5beta-Androstan- 3alpha,17beta-diol-11-one is converted to 11-Ketoetiocholanolone (catalysed by HSD17B2)
72. 5alpha- dihydrotesosterone is converted to 5alpha-androstane- 3alpha,17beta-diol (catalysed by (AKR1C4, AKR1C3, AKR1C1, AKR1C2); EC:1.1.1.357)
73. 5beta- Dihydrotestosterone is converted to 5beta-androstane- 3alpha,17beta-diol (catalysed by (AKR1C4, AKR1C3, AKR1C1, AKR1C2); EC:1.1.1.357)
74. 17alpha- hydroxyprogesterone is converted to Androstenedione (catalysed by CYP17A1)
75. 17alpha- hydroxyprogesterone is converted to 5alpha-Pregnan-17alpha -ol-3,20-dione (catalysed by SRD5A1)
76. 5alpha-Pregnan-17alpha -ol-3,20-dione is converted to 17alpha-hydroxy- alloprogesterone (catalysed by (AKR1C4, AKR1C3, AKR1C1, AKR1C2); EC:1.1.1.357)
77. 17alpha-hydroxy- alloprogesterone is converted to Androsterone
78. Progesterone is converted to 17alpha- hydroxyprogesterone (catalysed by CYP17A1; Rhea 46309; EC:1.14.14.19)
79. Progesterone is converted to 16alpha- hydroxyprogesterone (catalysed by CYP17A1; EC:1.14.14.19)
80. Progesterone is converted to 5alpha-dihydroprogesterone (catalysed by SRD5A1; Rhea 21954; EC:1.3.1.22)
81. 5alpha-dihydroprogesterone is converted to 5alpha-Pregnan-17alpha -ol-3,20-dione (catalysed by CYP17A1)
82. 5alpha-dihydroprogesterone is converted to Allopregnanolone (catalysed by (AKR1C4, AKR1C3, AKR1C1, AKR1C2); EC:1.1.1.357)
83. Allopregnanolone is converted to 17alpha-hydroxy- alloprogesterone (catalysed by CYP17A1)

Also drawn, without a connecting line: POR

Members (22): HSD17B4, HSD17B2, SRD5A2, HSD3B2, STS, SRD5A1, CYP11B1, AKR1D1, POR, HSD17B3, CYP3A4, HSD3B1, CYP3A7, HSD11B2, HSD11B1, SULT2A1, AKR1C4, AKR1C3, AKR1C1, AKR1C2, CYP17A1, HSD17B1

Compounds: 5beta-androstan- 16alpha,17beta-diol-3one (LIPID MAPS LMST02020139), 11-keto-testosterone (LIPID MAPS LMST02020120), 5-Androstenediol (LIPID MAPS LMST02020005), 11-Keto-5beta- dihydrotestosterone (LIPID MAPS LMST02020127), Adrenosterone (LIPID MAPS LMST02020126), 5alpha-androstan- 16alpha,17beta-diol-3one (LIPID MAPS LMST02020138), 16alpha- hydroxyprogesterone (LIPID MAPS LMST02030182), 5beta-Androstane-3,11,17-trione (LIPID MAPS LMST02020131), 17alpha- hydroxyprogesterone (LIPID MAPS LMST02030161), 11beta-hydroxyandrosterone (LIPID MAPS LMST02020086), 5alpha-androstan- 11beta,17beta-diol-3one (LIPID MAPS LMST02020136), 17alpha- hydroxypregnenolone (LIPID MAPS LMST02030089), Testosterone (LIPID MAPS LMST02020002), 5beta-androstan- 16alpha-ol-3,17-dione (LIPID MAPS LMST02020140), 6beta-hydroxytestosterone (LIPID MAPS LMST02020054), 11-Ketodihydrotestosterone (LIPID MAPS LMST02020122), Etiocholanolone (LIPID MAPS LMST02020059), 5alpha-androstan- 16alpha-ol-3,17-dione (LIPID MAPS LMST02020141), 5alpha-Pregnan-17alpha -ol-3,20-dione (LIPID MAPS LMST02030304), 5beta-androstane- 3alpha,17beta-diol (LIPID MAPS LMST02020077), 5beta- Dihydrotestosterone (LIPID MAPS LMST02020069), 5alpha-androstane- 3alpha,17beta-diol (LIPID MAPS LMST02020052), Allopregnanolone (LIPID MAPS LMST02030130), Androstenedione (LIPID MAPS LMST02020007), Progesterone (LIPID MAPS LMST02030159), 5alpha-dihydroprogesterone (LIPID MAPS LMST02030170), Pregnenolone (LIPID MAPS LMST02030088), Androsterone (LIPID MAPS LMST02020001), 11beta-hydroxyandrostan-3,17-dione (LIPID MAPS LMST02020121), 5alpha- dihydrotesosterone (LIPID MAPS LMST02020042), 17alpha-hydroxy- alloprogesterone (LIPID MAPS LMST02030305), 5alpha-Androstan- 3alpha,16alpha,17beta-triol (LIPID MAPS LMST02020134), 11beta-Hydroxyandrostenedione (LIPID MAPS LMST02020066), Dehydroepiandrosterone (LIPID MAPS LMST02020021), 5alpha- androstanedione (LIPID MAPS LMST02020085), 5alpha-Androstane-3,11,17-trione (LIPID MAPS LMST02020130), 5beta- androstanedione (LIPID MAPS LMST02020058), 11beta-hydroxy testosterone (LIPID MAPS LMST02020124), 16alpha-Hydroxytestosterone (LIPID MAPS LMST02020125), DHEAS (LIPID MAPS LMST05020010), 16alpha-Hydroxydehydroepiandrosterone (LIPID MAPS LMST02020064), Estriol (LIPID MAPS LMST02010003), 16alpha-hydroxyestrone (LIPID MAPS LMST02010041), 3beta,16alpha-Dihydroxy- androstenone sulfate (LIPID MAPS LMST05020022), 16alpha-hydroxy androst-4-ene-3,17-dione (LIPID MAPS LMST02020065), 5beta-Androstan- 3alpha,16alpha,17beta-triol (LIPID MAPS LMST02020135), 16alpha-Hydroxyetiocholanolone (LIPID MAPS LMST02020132), 16alpha-hydroxyandrosterone (LIPID MAPS LMST02020133), 5beta-Androstan- 3alpha,17beta-diol-11-one (LIPID MAPS LMST02020128), 11-Ketoetiocholanolone (LIPID MAPS LMST02020123), 5alpha-Androstan- 3alpha,17beta-diol-11-one (LIPID MAPS LMST02020129), 11-Ketoandrosterone (LIPID MAPS LMST02020087)

Diagram labels: Fetal adrenal glands, placenta and peripheral metabolism in pregnancy
References:
- Storbeck KH et al. (2013) 11β-Hydroxydihydrotestosterone and 11-ketodihydrotestosterone, novel C19 steroids with androgenic activity: a putative role in castration resistant prostate cancer? Mol Cell Endocrinol. PMID 23856005
- Barnard L et al. (2020) The A-ring reduction of 11-ketotestosterone is efficiently catalysed by AKR1D1 and SRD5A2 but not SRD5A1. J Steroid Biochem Mol Biol. PMID 32629108